MapMan bin: Carbohydrate metabolism > nucleotide sugar biosynthesis > UDP-L-arabinose biosynthesis > UDP-D-xylose 4-epimerase
Species: Anthoceros agrestis
Database: MapMan bin assignment (PLAZA 5.0)
Identifier: 3.13.7.1
Parent bin: Carbohydrate metabolism > nucleotide sugar biosynthesis > UDP-L-arabinose biosynthesis

Genes assigned to this bin (2):
- AagrBONN_evm.TU.Sc2ySwM_117.1219
- AagrBONN_evm.TU.Sc2ySwM_368.408
